A KEGG organism pathway
Organism: Ahniella affigens (Prokaryotes > Bacteria > other Gammaproteobacteria > Ahniella)
Derived from the reference map by orthology, which does not show that the pathway is active here.

Reactions:
- L-4-Hydroxyphenylglycine + L-Arginine + L-Serine => Nocardicin G. 5 ATP + 3 L-4-Hydroxyphenylglycine + L-Arginine + L-Serine + H2O <=> 5 AMP + 5 Diphosphate + Nocardicin G + L-4-Hydroxyphenylglycyl-L-arginine (R10880). Catalysed by MbtH protein: C7S18_08025.
- L-Aspartate => 4-Phospho-L-aspartate. ATP + L-Aspartate <=> ADP + 4-Phospho-L-aspartate (R00480, EC 2.7.2.4). Catalysed by bifunctional aspartokinase / homoserine dehydrogenase 1: C7S18_05110; bifunctional diaminopimelate decarboxylase / aspartate kinase: lysA (C7S18_07680).
- Sulfate => Adenylyl sulfate. ATP + Sulfate <=> Diphosphate + Adenylyl sulfate (R00529, EC 2.7.7.4). Catalysed by sulfate adenylyltransferase: C7S18_11750, C7S18_00460.
- Pyruvate + L-Aspartate 4-semialdehyde => (2S,4S)-4-Hydroxy-2,3,4,5-tetrahydrodipicolinate. L-Aspartate 4-semialdehyde + Pyruvate <=> (2S,4S)-4-Hydroxy-2,3,4,5-tetrahydrodipicolinate + H2O (R10147, EC 4.3.3.7). Catalysed by 4-hydroxy-tetrahydrodipicolinate synthase: C7S18_06485.
- (2S,4S)-4-Hydroxy-2,3,4,5-tetrahydrodipicolinate => 2,3,4,5-Tetrahydrodipicolinate. 2,3,4,5-Tetrahydrodipicolinate + NAD+ + H2O <=> (2S,4S)-4-Hydroxy-2,3,4,5-tetrahydrodipicolinate + NADH + H+ (R04198, EC 1.17.1.8). Catalysed by 4-hydroxy-tetrahydrodipicolinate reductase: C7S18_10015.
- (2S,4S)-4-Hydroxy-2,3,4,5-tetrahydrodipicolinate => 2,3,4,5-Tetrahydrodipicolinate. 2,3,4,5-Tetrahydrodipicolinate + NADP+ + H2O <=> (2S,4S)-4-Hydroxy-2,3,4,5-tetrahydrodipicolinate + NADPH + H+ (R04199, EC 1.17.1.8). Catalysed by 4-hydroxy-tetrahydrodipicolinate reductase: C7S18_10015.
- (S)-4-Hydroxymandelate => 4-Hydroxyphenylglyoxylate. (S)-4-Hydroxymandelate + Oxygen <=> 4-Hydroxyphenylglyoxylate + Hydrogen peroxide (R06633, EC 1.1.3.46). Catalysed by 4-hydroxymandelate oxidase: C7S18_07265.

Other genes on the map:
- C7S18_14900: aspartate-semialdehyde dehydrogenase [K00133; EC 1.2.1.11]

Name of this pathway: Monobactam biosynthesis - Ahniella affigens
KEGG pathway xba00261
Class: Metabolism > Biosynthesis of other secondary metabolites

Monobactams are beta-lactam antibiotics containing a monocyclic beta-lactam nucleus, which is structurally different from penicillin and cephalosporin core structures with another fused ring. This diagram shows biosynthesis of nocardicin A, a naturally occurring monobactam, via the pentapeptide formed by condensation of L-4-hydroxyphenylglycine (L-pHPG), L-arginine and L-serine. Other naturally occurring monobactams are also shown but the biosynthetic pathway is not yet fully characterized. Sulfazecin and other 3-aminomonobactamic acid derivatives are derived from serine or threonine, and tabtoxinine-beta-lactam is a phytotoxin. Aztreonam, a synthetic monobactam originally isolated as SQ 26,180 from Chromobacterium violaceum, is the first clinically used monobactam.
